Organism: Homo sapiens

Components:
- PQBP1 (Polyglutamine-binding protein 1, UniProt O60828)
- IK (Protein Red, UniProt Q13123)

hu.MAP: huMAP3_11657.1
Evidence: machine learning method evidence used in automatic assertion (ECO:0008004)

Complex: Predicted complex IK-PQBP1
Complex Portal accession: CPX-14911